Organism: Davidia involucrata
Source: MapMan bin assignment (PLAZA 5.0)

Genes assigned to this bin (1):
- Dinv07863

MapMan bin: Vesicle trafficking > post-Golgi trafficking > vesicle tethering > HOPS/CORVET tethering complexes > component VPS11
Identifier: 22.3.4.9.1
Parent bin: Vesicle trafficking > post-Golgi trafficking > vesicle tethering > HOPS/CORVET tethering complexes
